A KEGG organism pathway
Organism: Enterobacter ludwigii EcWSU1 (Prokaryotes > Bacteria > Enterobacteria > Enterobacter)
Derived from the reference map by orthology, which does not show that the pathway is active here.

## Reaction sequence 1
(1) D-Fructose 6-phosphate => D-Glucosamine 6-phosphate. L-Glutamine + D-Fructose 6-phosphate <=> L-Glutamate + D-Glucosamine 6-phosphate (R00768, EC 2.6.1.16). Catalysed by glutamine---fructose-6-phosphate transaminase (isomerizing): glmS (EcWSU1_04531).
(2) D-Glucosamine 6-phosphate <=> alpha-D-Glucosamine 1-phosphate. alpha-D-Glucosamine 1-phosphate <=> D-Glucosamine 6-phosphate (R02060, EC 5.4.2.10). Catalysed by phosphoglucosamine mutase: glmM (EcWSU1_03977).
(3) alpha-D-Glucosamine 1-phosphate => N-Acetyl-alpha-D-glucosamine 1-phosphate. Acetyl-CoA + alpha-D-Glucosamine 1-phosphate <=> CoA + N-Acetyl-alpha-D-glucosamine 1-phosphate (R05332, EC 2.3.1.157). Catalysed by bifunctional UDP-N-acetylglucosamine pyrophosphorylase / glucosamine-1-phosphate N-acetyltransferase: glmU (EcWSU1_04530).
(4) N-Acetyl-alpha-D-glucosamine 1-phosphate => UDP-N-acetyl-alpha-D-glucosamine. UTP + N-Acetyl-alpha-D-glucosamine 1-phosphate <=> Diphosphate + UDP-N-acetyl-alpha-D-glucosamine (R00416, EC 2.7.7.23). Catalysed by bifunctional UDP-N-acetylglucosamine pyrophosphorylase / glucosamine-1-phosphate N-acetyltransferase: glmU.
(5) UDP-N-acetyl-alpha-D-glucosamine => UDP-N-acetyl-3-(1-carboxyvinyl)-D-glucosamine. Phosphoenolpyruvate + UDP-N-acetyl-alpha-D-glucosamine <=> UDP-N-acetyl-3-(1-carboxyvinyl)-D-glucosamine + Orthophosphate (R00660, EC 2.5.1.7). Catalysed by UDP-N-acetylglucosamine 1-carboxyvinyltransferase: murA (EcWSU1_03993).
(6) UDP-N-acetyl-3-(1-carboxyvinyl)-D-glucosamine => UDP-N-acetylmuramate. UDP-N-acetylmuramate + NAD+ <=> UDP-N-acetyl-3-(1-carboxyvinyl)-D-glucosamine + NADH + H+ (R03191, EC 1.3.1.98). Catalysed by UDP-N-acetylmuramate dehydrogenase: murB (EcWSU1_04330). Alternatively: UDP-N-acetylmuramate + NADP+ <=> UDP-N-acetyl-3-(1-carboxyvinyl)-D-glucosamine + NADPH + H+ (R03192, EC 1.3.1.98). Catalysed by UDP-N-acetylmuramate dehydrogenase: murB.

## Reaction sequence 2
(1) alpha-D-Glucose => alpha-D-Glucose 6-phosphate. ATP + alpha-D-Glucose <=> ADP + alpha-D-Glucose 6-phosphate (R01786, EC 2.7.1.2). Catalysed by glucokinase: glk (EcWSU1_03226).
(2) alpha-D-Glucose 6-phosphate <=> D-Glucose 1-phosphate. D-Glucose 1-phosphate <=> alpha-D-Glucose 6-phosphate (R00959, EC 5.4.2.2). Catalysed by phosphoglucomutase: pgm (EcWSU1_01252).
(3) D-Glucose 1-phosphate <=> UDP-glucose. UTP + D-Glucose 1-phosphate <=> Diphosphate + UDP-glucose (R00289, EC 2.7.7.9). Catalysed by UTP--glucose-1-phosphate uridylyltransferase: galU (EcWSU1_02591), galF (EcWSU1_02965).

## Reaction sequence 3
(1) D-Fructose 6-phosphate <=> D-Mannose 6-phosphate. D-Mannose 6-phosphate <=> D-Fructose 6-phosphate (R00772, EC 5.3.1.8). Catalysed by mannose-6-phosphate isomerase: manA (EcWSU1_01938), manA (EcWSU1_03671).
(2) D-Mannose 6-phosphate <=> D-Mannose 1-phosphate (R01818, EC 5.4.2.8). Catalysed by phosphomannomutase: manB (EcWSU1_02971).
(3) D-Mannose 1-phosphate <=> GDP-mannose. GTP + D-Mannose 1-phosphate <=> Diphosphate + GDP-mannose (R00885, EC 2.7.7.13). Catalysed by mannose-1-phosphate guanylyltransferase: manC (EcWSU1_02972).

## Reaction sequence 4
(1) alpha-D-Galactose => alpha-D-Galactose 1-phosphate. ATP + alpha-D-Galactose <=> ADP + alpha-D-Galactose 1-phosphate (R01092, EC 2.7.1.6). Catalysed by galactokinase: galK (EcWSU1_01300).
(2) alpha-D-Galactose 1-phosphate <=> UDP-alpha-D-galactose. UDP-glucose + alpha-D-Galactose 1-phosphate <=> D-Glucose 1-phosphate + UDP-alpha-D-galactose (R00955, EC 2.7.7.12). Catalysed by UDPglucose--hexose-1-phosphate uridylyltransferase: galT (EcWSU1_01301).

## Reaction sequence 5
(1) UDP-glucose => UDP-glucuronate. UDP-glucose + H2O + 2 NAD+ <=> UDP-glucuronate + 2 NADH + 2 H+ (R00286, EC 1.1.1.22). Catalysed by UDPglucose 6-dehydrogenase: ugd (EcWSU1_02955).
(2) UDP-glucuronate <=> UDP-D-galacturonate (R01385, EC 5.1.3.6). Catalysed by UDP-glucuronate 4-epimerase: rfbB (EcWSU1_02954).

## Further reactions
- 1,6-Anhydro-N-acetyl-beta-muramate => N-Acetylmuramic acid 6-phosphate. ATP + 1,6-Anhydro-N-acetyl-beta-muramate + H2O <=> ADP + N-Acetylmuramic acid 6-phosphate (R12755, EC 2.7.1.170). Catalysed by anhydro-N-acetylmuramic acid kinase: anmK (EcWSU1_01915).
- N-Acetyl-D-glucosamine => N-Acetyl-D-glucosamine 6-phosphate. ATP + N-Acetyl-D-glucosamine <=> ADP + N-Acetyl-D-glucosamine 6-phosphate (R01201, EC 2.7.1.59). Catalysed by N-acetylglucosamine kinase: nagK (EcWSU1_01713).
- UDP-glucose <=> UDP-alpha-D-galactose (R00291, EC 5.1.3.2). Catalysed by UDP-glucose 4-epimerase: galE (EcWSU1_01302).
- D-Glucosamine 6-phosphate => D-Fructose 6-phosphate. D-Glucosamine 6-phosphate + H2O <=> D-Fructose 6-phosphate + Ammonia (R00765, EC 3.5.99.6). Catalysed by glucosamine-6-phosphate deaminase: nagB (EcWSU1_01242).
- UDP-N-acetyl-alpha-D-glucosamine <=> UDP-N-acetyl-D-mannosamine (R00420, EC 5.1.3.14). Catalysed by UDP-N-acetylglucosamine 2-epimerase (non-hydrolysing): wecB (EcWSU1_04385).
- Chitin => N-Acetyl-D-glucosamine. Chitin + H2O <=> N-Acetyl-D-glucosamine + Chitin (R01206, EC 3.2.1.14). Catalysed by chitinase: chiA (EcWSU1_01447), chiA1 (EcWSU1_01760).
- N-Acetyl-D-mannosamine 6-phosphate <=> N-Acetyl-D-glucosamine 6-phosphate. N-Acetyl-D-glucosamine 6-phosphate <=> N-Acetyl-D-mannosamine 6-phosphate (R02087, EC 5.1.3.9). Catalysed by N-acylglucosamine-6-phosphate 2-epimerase: nanE (EcWSU1_03583).
- N-Acetyl-D-glucosamine 6-phosphate => D-Glucosamine 6-phosphate. N-Acetyl-D-glucosamine 6-phosphate + H2O <=> D-Glucosamine 6-phosphate + Acetate (R02059, EC 3.5.1.25). Catalysed by N-acetylglucosamine-6-phosphate deacetylase: nagA (EcWSU1_01241).
- N-Acetyl-D-glucosamine => N-Acetyl-D-glucosamine 6-phosphate. Protein N(pi)-phospho-L-histidine + N-Acetyl-D-glucosamine <=> Protein histidine + N-Acetyl-D-glucosamine 6-phosphate (R05199, EC 2.7.1.193). Catalysed by sugar PTS system EIIA component: crr (EcWSU1_03252); N-acetylglucosamine PTS system EIICBA or EIICB component: nagE (EcWSU1_01243).
- Chitin => Chitobiose. Chitin + H2O <=> Chitobiose + Chitin (R02334, EC 3.2.1.14). Catalysed by chitinase: chiA, chiA1.
- Chitobiose => N-Acetyl-D-glucosamine. Chitobiose + H2O <=> 2 N-Acetyl-D-glucosamine (R00022, EC 3.2.1.52). Catalysed by beta-N-acetylhexosaminidase: nagZ (EcWSU1_01701); hexosaminidase: nahA (EcWSU1_00463).
- N-Acetylmuramic acid 6-phosphate <=> N-Acetyl-D-glucosamine 6-phosphate. (R)-Lactate + N-Acetyl-D-glucosamine 6-phosphate <=> N-Acetylmuramic acid 6-phosphate + H2O (R08555, EC 4.2.1.126). Catalysed by N-acetylmuramic acid 6-phosphate etherase: murQ (EcWSU1_02904), murQ (EcWSU1_03372).
- N-Acetylmuramate => N-Acetylmuramic acid 6-phosphate. N-Acetylmuramate + Protein N(pi)-phospho-L-histidine <=> N-Acetylmuramic acid 6-phosphate + Protein histidine (R08559, EC 2.7.1.192). Catalysed by sugar PTS system EIIA component: crr.
- alpha-D-Glucose 6-phosphate <=> beta-D-Fructose 6-phosphate (R02740, EC 5.3.1.9). Catalysed by glucose-6-phosphate isomerase: pgi (EcWSU1_00243); glucose-6-phosphate isomerase, archaeal: pgiA (EcWSU1_00648), EcWSU1_00649.
- alpha-D-Glucose 6-phosphate <=> D-Fructose 6-phosphate (R13199, EC 5.3.1.9). Catalysed by glucose-6-phosphate isomerase: pgi; glucose-6-phosphate isomerase, archaeal: pgiA, EcWSU1_00649.
- D-Glucose 1-phosphate <=> ADP-glucose. ATP + D-Glucose 1-phosphate <=> Diphosphate + ADP-glucose (R00948, EC 2.7.7.27). Catalysed by glucose-1-phosphate adenylyltransferase: glgC (EcWSU1_04212).
- 1,4-beta-D-Xylan => D-Xylose. D-Xylose + 1,4-beta-D-Xylan <=> 1,4-beta-D-Xylan + H2O (R01433, EC 3.2.1.37). Catalysed by xylan 1,4-beta-xylosidase: yagH (EcWSU1_00478).
- D-Mannose => D-Mannose 6-phosphate. Protein N(pi)-phospho-L-histidine + D-Mannose <=> Protein histidine + D-Mannose 6-phosphate (R02630, EC 2.7.1.191). Catalysed by mannose PTS system EIIA component: manX (EcWSU1_00653); mannose PTS system EIIAB component: manX (EcWSU1_02741); mannose PTS system EIIC component: sorA (EcWSU1_00651), manY (EcWSU1_02742); mannose PTS system EIID component: manZ (EcWSU1_02743).
- GDP-L-fucose <=> GDP-4-dehydro-6-deoxy-D-mannose. GDP-L-fucose + NADP+ <=> GDP-4-dehydro-6-deoxy-D-mannose + NADPH + H+ (R05692, EC 1.1.1.271). Catalysed by GDP-L-fucose synthase: fcl (EcWSU1_02975).
- D-Fructose => D-Fructose 6-phosphate. ATP + D-Fructose <=> ADP + D-Fructose 6-phosphate (R00760, EC 2.7.1.4). Catalysed by fructokinase: cscK (EcWSU1_00506), mak (EcWSU1_00912), scrK (EcWSU1_02286), mak (EcWSU1_03680).
- D-Glucose => alpha-D-Glucose 6-phosphate. Protein N(pi)-phospho-L-histidine + D-Glucose <=> Protein histidine + alpha-D-Glucose 6-phosphate (R02738, EC 2.7.1.199). Catalysed by sugar PTS system EIIA component: crr; glucose PTS system EIICB or EIICBA component: ptsG (EcWSU1_01695); maltose/glucose PTS system EIICB component: ptsG (EcWSU1_03337), malX (EcWSU1_01935), ptsG (EcWSU1_03584), malX (EcWSU1_03945); glucose PTS system EIICBA or EIICB component: ptsG (EcWSU1_01040).

## Other genes on the map
- wecC (EcWSU1_04384): UDP-N-acetyl-D-mannosamine dehydrogenase [K02472; EC 1.1.1.336]
- arnA (EcWSU1_04282): Bifunctional polymyxin resistance protein ArnA [K10011; EC 2.1.2.13, 1.1.1.305]
- arnB (EcWSU1_04284): UDP-4-amino-4-deoxy-L-arabinose--oxoglutarate aminotransferase [K07806; EC 2.6.1.87]
- arnC (EcWSU1_04283): Undecaprenyl-phosphate 4-deoxy-4-formamido-L-arabinose transferase [K10012; EC 2.4.2.53]
- arnD (EcWSU1_04281): putative 4-deoxy-4-formamido-L-arabinose-phosphoundecaprenol deformylase ArnD [K13014; EC 3.5.1.-]
- gmd (EcWSU1_02976): GDP-mannose 4,6-dehydratase [K01711; EC 4.2.1.47]

## Compounds on the reference map, across all species
UDP-glucose; D-Glucose; UDP-N-acetyl-alpha-D-glucosamine; UDP-alpha-D-galactose; D-Fructose 6-phosphate; D-Fructose; GDP-mannose; D-Glucose 1-phosphate; CMP-N-acetylneuraminate; N-Acetyl-D-glucosamine; D-Mannose; UDP-glucuronate; D-Xylose; UDP-D-xylose; D-Glucuronate; UDP-N-acetyl-D-galactosamine; D-Arabinose; L-Arabinose; alpha-D-Glucose; N-Acetylneuraminate; D-Mannose 6-phosphate; GDP-L-fucose; D-Glucosamine; D-Galacturonate; D-Glucosamine 6-phosphate; N-Acetyl-D-glucosamine 6-phosphate; GDP-glucose; alpha-D-Galactose 1-phosphate; Chitin; ADP-glucose; CDP-glucose; UDP-D-galacturonate; D-Mannose 1-phosphate; N-Acetyl-D-mannosamine; alpha-D-Glucose 6-phosphate; Pectin; Chitosan; UDP-L-arabinose; GDP-D-mannuronate; alpha-D-Galactose; Ferricytochrome b5; Ferrocytochrome b5; L-Fucose; UDP-N-acetylmuramate; N-Acetyl-D-galactosamine; UDP-N-acetyl-D-mannosamine; CDP-4-dehydro-6-deoxy-D-glucose; GDP-4-dehydro-6-deoxy-D-mannose; UDP-apiose; Chitobiose; CDP-abequose; UDP-L-rhamnose; GDP-L-galactose; 1,4-beta-D-Xylan; Arabinan; N-Acetylmuramate; GDP-6-deoxy-D-talose; L-Fucose 1-phosphate; GDP-6-deoxy-D-mannose; N-Glycoloyl-neuraminate; CDP-3,6-dideoxy-D-glucose; CDP-3,6-dideoxy-D-mannose; CMP-N-glycoloylneuraminate; UDP-alpha-D-galactofuranose; beta-L-Arabinose 1-phosphate; 1-Phospho-alpha-D-galacturonate; UDP-4-dehydro-6-deoxy-D-glucose; N-Acetyl-D-mannosamine 6-phosphate; CDP-4-dehydro-3,6-dideoxy-D-glucose; N-Acetyl-alpha-D-glucosamine 1-phosphate; UDP-N-acetyl-2-amino-2-deoxy-D-glucuronate; UDP-2-acetamido-4-dehydro-2,6-dideoxyglucose; UDP-2-acetamido-4-amino-2,4,6-trideoxy-alpha-D-glucose; UDP-N-acetyl-3-(1-carboxyvinyl)-D-glucosamine; D-Glucuronate 1-phosphate; D-Glucosaminide; alpha-D-Glucosamine 1-phosphate; UDP-N-acetyl-D-mannosaminouronate; N-Acetylneuraminate 9-phosphate; D-Galactosamine 6-phosphate; UDP-6-sulfoquinovose; UDP-N-acetyl-D-galactosaminuronic acid; GDP-L-gulose; UDP-L-Ara4N; UDP-L-Ara4FN; UDP-L-Ara4O; Undecaprenyl phosphate alpha-L-Ara4FN; Undecaprenyl phosphate alpha-L-Ara4N; alpha-D-Arabinopyranose 1-phosphate; N-Acetylmuramic acid 6-phosphate; GDP-D-arabinopyranose; CDP-4-dehydro-3,6-dideoxy-D-glucose epimer; CDP-ascarylose; UDP-4-keto-rhamnose; N-Acetyl-alpha-D-galactosamine 1-phosphate; UDP-L-arabinofuranose; UDP-2,3-diacetamido-2,3-dideoxy-alpha-D-glucuronate; UDP-2,3-diacetamido-2,3-dideoxy-alpha-D-mannuronate; 1,6-Anhydro-N-acetyl-beta-muramate; UDP-2-acetamido-2,6-dideoxy-beta-L-arabino-hexos-4-ulose; UDP-4-amino-4,6-dideoxy-N-acetyl-beta-L-altrosamine; UDP-2,4-bis(acetamido)-2,4,6-trideoxy-beta-L-altropyranose; 2,4-Bis(acetamido)-2,4,6-trideoxy-beta-L-altropyranose; Pseudaminic acid; CMP-pseudaminic acid; UDP-N,N'-diacetylbacillosamine; UDP-2-acetamido-3-amino-2,3-dideoxy-alpha-D-glucuronate; UDP-2-acetamido-2-deoxy-alpha-D-ribo-hex-3-uluronate; N,N'-Diacetyllegionaminate; CMP-N,N'-diacetyllegionaminate; 2,4-Diacetamido-2,4,6-trideoxy-D-mannopyranose; GDP-4-amino-4,6-dideoxy-alpha-D-mannose; GDP-4-acetamido-4,6-dideoxy-alpha-D-mannose; 3-Deoxy-D-glycero-D-galacto-non-2-ulopyranosonate; N-Acetylmuramic acid alpha-1-phosphate; 3-Deoxy-D-glycero-D-galacto-non-2-ulopyranosonate 9-phosphate; CMP-3-deoxy-D-glycero-D-galacto-non-2-ulopyranosonate; alpha-D-Galactosamine 1-phosphate

Name of this pathway: Amino sugar and nucleotide sugar metabolism - Enterobacter ludwigii EcWSU1
KEGG pathway eec00520
Class: Metabolism > Carbohydrate metabolism

## Modules complete in this genome
- UDP-Glc biosynthesis, Glc => UDP-Glc (M00549)
- UDP-Gal biosynthesis, Gal => UDP-Gal (M00554)
- UDP-GlcNAc biosynthesis, prokaryotes, Fru-6P => UDP-GlcNAc (M00909)
- UDP-MurNAc biosynthesis, Fru-6P => UDP-MurNAc (M00995)
- UDP-GlcA/GalA biosynthesis, UDP-Glc => UDP-GlcA => UDP-GalA (M00999)
- GDP-Man biosynthesis, Fru-6P => GDP-Man (M01000)

## Related pathways
- Glycolysis / Gluconeogenesis; Pentose and glucuronate interconversions; Fructose and mannose metabolism; Galactose metabolism; Ascorbate and aldarate metabolism; Starch and sucrose metabolism; Polyketide sugar unit biosynthesis; Acarbose and validamycin biosynthesis; Lipopolysaccharide biosynthesis; Peptidoglycan biosynthesis
